RNA biosynthesis > RNA polymerase II-dependent transcription > transcription co-activation > SAGA complex > HAT histone acetyltransferase module > component ADA3
Digitaria exilis, MapMan bin assignment (PLAZA 5.0)

Identifier: 15.3.4.3.1.3
Parent bin: RNA biosynthesis > RNA polymerase II-dependent transcription > transcription co-activation > SAGA complex > HAT histone acetyltransferase module

Genes assigned to this bin (4):
- Dexi3B01G0008110
- Dexi3B01G0027600
- Dexi3A01G0026810
- Dexi3A01G0008120
